Organism: Kurthia zopfii NCTC404, genome GCF_900637935.1 (Bacilli); 3 of 9 orthologous groups of one pathway present.

- UbiH, 2-polyprenyl-6-methoxyphenol hydroxylase (COG0654; EC 1.14.13.240): EL223_RS03035 (WP_109349903.1, 360 aa), EL223_RS03150 (WP_172597295.1, 377 aa)
- AarF, Probable protein kinase of UbiI (COG0661): EL223_RS12010 (WP_109348364.1, 663 aa)
- UbiG, 2-polyprenyl-6-hydroxyphenol methylase (COG2227; EC 2.1.1.222): EL223_RS12155 (WP_126344134.1, 245 aa)
Not found in this genome: UbiC (COG3161), UbiA (COG0382), UbiD (COG0043), UbiX (COG0163), COQ7 (COG2941), COQ4 (COG5031)

Pathway or system: Ubiquinone biosynthesis.
